Homocysteine biosynthesis

Organism: Pistacia vera
Source: Plant Reactome R-PVE-1119450; GO: obsolete homocysteine biosynthetic process (GO:0071268)

Inferred computationally, by protein orthology, from the curated rice pathway; names of forms and residue numbers follow that pathway's proteins.

Parent pathway: Amino acid biosynthesis

Steps:

1. Homoserine O-acetyltransferase
Equation: homoserine + Ac-CoA => O-acetyl-L-homoserine + CoA-SH
Location: cytosol
Enzyme or catalyst: Homologues of hydrolase (LOC_OS02G47780.1), homoserine O-acetyltransferase activity (EC 2.3.1.31)
Where:
  homoserine = L-homoserine
  Ac-CoA = acetyl-CoA(4-)
  CoA-SH = coenzyme A(4-)
  Homologues of hydrolase (LOC_OS02G47780.1) = any of LOC116112243, LOC116137177, LOC116113045, EVM0029407, LOC116137180, LOC116136886

Participating genes (6): EVM0029407, LOC116112243, LOC116113045, LOC116136886, LOC116137177, LOC116137180